Biotin biosynthesis in Butyricicoccus porcorum

Class: Cofactor biosynthesis. Proteins placed by automatic annotation (unreviewed entries).

Sub-pathway: biotin from 7,8-diaminononanoate
Step 2 of 2: biotin synthase (EC 2.8.1.6). Genes: bioB (CBW42_01945, A0A252F6F3)
  (4R,5S)-dethiobiotin + (sulfur carrier)-SH + 2 reduced [2Fe-2S]-[ferredoxin] + 2 S-adenosyl-L-methionine = (sulfur carrier)-H + biotin + 2 5'-deoxyadenosine + 2 L-methionine + 2 oxidized [2Fe-2S]-[ferredoxin] [RHEA:22060]
